One subsystem of Path2Models BMID000000140751, a genome-scale metabolic model of Geobacillus sp. (strain Y4.1MC1): 21 reactions and 52 genes.
The model assigns no subsystems; reactions are grouped by the KEGG pathway of their KEGG reaction, so a group may be only a fragment of its pathway. Arrows are two-way because the pipeline did not curate directions.

1. R02601, EC 4.2.1.-, 4.2.1.80
   H2O + 2-Hydroxy-2,4-pentadienoate <=> 4-hydroxy-2-oxopentanoate  (intracellular)
   Genes: GY4MC1_1594 or MetaCyc_GHT2_1665_MONOMER or MetaCyc_GHT2_1668_MONOMER
   KEGG R02601

2. 4-hydroxy-2-oxopentanoate pyruvate-lyase (acetaldehyde-forming), EC 4.1.3.39
   pyruvate + acetaldehyde <=> 4-hydroxy-2-oxopentanoate  (intracellular)
   Genes: GY4MC1_1596 or GY4MC1_1884 or MetaCyc_GHT2_1667_MONOMER or MetaCyc_GHT2_1961_MONOMER
   KEGG R00750

3. L-Phenylalanine:2-oxoglutarate aminotransferase, EC 2.6.1.1, 2.6.1.24, 2.6.1.42, 2.6.1.5, 2.6.1.57, 2.6.1.58, 2.6.1.60, 2.6.1.7, 2.6.1.9
   2-oxoglutarate + L-phenylalanine <=> keto-phenylpyruvate + L-glutamate  (intracellular)
   Genes: GY4MC1_1362 or GY4MC1_1388 or GY4MC1_1502
   KEGG R00694

4. L-phenylalanine:NAD+ oxidoreductase (deaminating), EC 1.4.1.20, 1.4.1.9
   H2O + NAD(+) + L-phenylalanine <=> H(+) + NADH(2-) + NH4(+) + keto-phenylpyruvate  (intracellular)
   Genes: GY4MC1_1502 or GY4MC1_1362 or GY4MC1_1388
   KEGG R00688

5. (S)-3-hydroxyacyl-CoA:NAD+ oxidoreductase, EC 1.1.1.157, 1.1.1.35
   H(+) + NADH(2-) + 3-oxoadipyl-CoA(5-) <=> 3-hydroxyadipyl-CoA + NAD(+)  (intracellular)
   Genes: GY4MC1_1492 or GY4MC1_2260 or GY4MC1_2554 or GY4MC1_3738 or MetaCyc_GHT2_536_MONOMER or MetaCyc_GHT2_1563_MONOMER or MetaCyc_GHT2_2337_MONOMER or MetaCyc_GHT2_2631_MONOMER or MetaCyc_GHT2_3856_MONOMER
   KEGG R06941

6. (3S)-3-hydroxyacyl-CoA hydro-lyase, EC 4.2.1.17
   H2O + 2,3-didehydroadipoyl-CoA <=> 3-hydroxyadipyl-CoA  (intracellular)
   Genes: GY4MC1_1489
   KEGG R06942

7. acetaldehyde:NAD+ oxidoreductase (CoA-acetylating), EC 1.2.1.10
   H(+) + NADH(2-) + acetyl-CoA(4-) <=> CoA + acetaldehyde + NAD(+)  (intracellular)
   Genes: GY4MC1_1595 or GY4MC1_1883 or GY4MC1_3793 or MetaCyc_GHT2_295_MONOMER or MetaCyc_GHT2_615_MONOMER or MetaCyc_GHT2_1552_MONOMER or MetaCyc_GHT2_1562_MONOMER or MetaCyc_GHT2_1950_MONOMER or MetaCyc_GHT2_2241_MONOMER or MetaCyc_GHT2_2282_MONOMER or MetaCyc_GHT2_2286_MONOMER or MetaCyc_GHT2_3026_MONOMER or MetaCyc_GHT2_3288_MONOMER or MetaCyc_GHT2_3503_MONOMER or MetaCyc_GHT2_3505_MONOMER or MetaCyc_GHT2_1666_MONOMER or MetaCyc_GHT2_1960_MONOMER
   KEGG R00228

8. Phenylethylalcohol:NAD+ oxidoreductase, EC 1.1.1.1, 1.1.1.90
   H(+) + NADH(2-) + phenylacetaldehyde <=> 2-phenylethanol + NAD(+)  (intracellular)
   Genes: MetaCyc_GHT2_1834_MONOMER
   KEGG R02611

9. Phenethylamine:oxygen oxidoreductase (deaminating), EC 1.4.3.21, 1.4.3.22, 1.4.3.4, 1.4.3.6
   H2O + dioxygen + phenylethylamine <=> NH4(+) + hydrogen peroxide + phenylacetaldehyde  (intracellular)
   Genes: GY4MC1_1417
   KEGG R02613

10. D-phenylalanine:acceptor oxidoreductase (deaminating), EC 1.4.99.1
   H2O + D-phenylalanine zwitterion + an oxidized electron acceptor <=> NH4(+) + keto-phenylpyruvate + AH2  (intracellular)
   Genes: GY4MC1_2327
   KEGG R01374

11. L-Phenylalanine:oxygen oxidoreductase (deaminating), EC 1.4.3.2
   H2O + dioxygen + L-phenylalanine <=> NH4(+) + keto-phenylpyruvate + hydrogen peroxide  (intracellular)
   Genes: GY4MC1_1362 or GY4MC1_1388 or GY4MC1_1502
   KEGG R00689

12. D-Phenylalanine:2-oxoglutarate aminotransferase, EC 2.6.1.21
   2-oxoglutarate + D-phenylalanine zwitterion <=> keto-phenylpyruvate + D-glutamate  (intracellular)
   Genes: GY4MC1_3137
   KEGG R01582

13. L-phenylalanine:pyruvate aminotransferase, EC 2.6.1.58
   pyruvate + L-phenylalanine <=> keto-phenylpyruvate + L-alanine zwitterion  (intracellular)
   Genes: GY4MC1_1362 or GY4MC1_1388 or GY4MC1_1502
   KEGG R00692

14. 2-(1,2-epoxy-1,2-dihydrophenyl)acetyl-CoA isomerase, EC 5.3.3.18
   oxepin-CoA <=> 2-(1,2-epoxy-1,2-dihydrophenyl)acetyl-CoA  (intracellular)
   Genes: GY4MC1_1490 or MetaCyc_GHT2_1561_MONOMER
   KEGG R09837

15. phenylacetyl-CoA:oxygen oxidoreductase (1,2-epoxidizing), EC 1.14.13.149
   H2O + 2-(1,2-epoxy-1,2-dihydrophenyl)acetyl-CoA + NADP(+) <=> H(+) + dioxygen + phenylacetyl-CoA(4-) + NADPH  (intracellular)
   Genes: GY4MC1_1484 or GY4MC1_1485 or GY4MC1_1486 or GY4MC1_1487 or MetaCyc_GHT2_1555_MONOMER
   KEGG R09838

16. Phenylacetate:CoA ligase, EC 6.2.1.-, 6.2.1.30
   diphosphate(3-) + AMP + phenylacetyl-CoA(4-) <=> CoA + ATP + phenylacetate  (intracellular)
   Genes: GY4MC1_1483 or MetaCyc_GHT2_1554_MONOMER
   KEGG R02539

17. R09840, EC 3.1.2.-
   H2O + phenylacetyl-CoA(4-) <=> H(+) + CoA + phenylacetate  (intracellular)
   Genes: GY4MC1_1482
   KEGG R09840

18. Succinyl-CoA:acetyl-CoA C-acyltransferase, EC 2.3.1.-, 2.3.1.16, 2.3.1.174
   CoA + 3-oxoadipyl-CoA(5-) <=> acetyl-CoA(4-) + succinyl-CoA(5-)  (intracellular)
   Genes: GY4MC1_0495
   KEGG R00829

19. R09839
   CoA + 3-oxo-5,6-dehydrosuberyl-CoA <=> acetyl-CoA(4-) + 2,3-didehydroadipoyl-CoA  (intracellular)
   Genes: GY4MC1_1490
   KEGG R09839

20. 2-oxepin-2(3H)-ylideneacetyl-CoA hydrolyase, EC 3.7.1.16
   H2O + oxepin-CoA <=> 3-oxo-5,6-dehydrosuberyl-CoA semialdehyde  (intracellular)
   KEGG R09836

21. 3-oxo-5,6-dehydrosuberyl-CoA semialdehyde:NADP+ oxidoreductase, EC 1.17.1.7
   H2O + 3-oxo-5,6-dehydrosuberyl-CoA semialdehyde + NADP(+) <=> 2 H(+) + 3-oxo-5,6-dehydrosuberyl-CoA + NADPH  (intracellular)
   KEGG R09820

Genes: GY4MC1_1596, GY4MC1_1884, MetaCyc_GHT2_1667_MONOMER, MetaCyc_GHT2_1961_MONOMER, GY4MC1_1483, MetaCyc_GHT2_1554_MONOMER, GY4MC1_1594, MetaCyc_GHT2_1665_MONOMER, MetaCyc_GHT2_1668_MONOMER, GY4MC1_1417, GY4MC1_1362, GY4MC1_1388, GY4MC1_1502, GY4MC1_3137, GY4MC1_2327, GY4MC1_1484, GY4MC1_1485, GY4MC1_1486, GY4MC1_1487, MetaCyc_GHT2_1555_MONOMER, GY4MC1_1490, MetaCyc_GHT2_1561_MONOMER, GY4MC1_1489, GY4MC1_1492, GY4MC1_2260, GY4MC1_2554, GY4MC1_3738, MetaCyc_GHT2_536_MONOMER, MetaCyc_GHT2_1563_MONOMER, MetaCyc_GHT2_2337_MONOMER, MetaCyc_GHT2_2631_MONOMER, MetaCyc_GHT2_3856_MONOMER, GY4MC1_1482, GY4MC1_0495, GY4MC1_1595, GY4MC1_1883, GY4MC1_3793, MetaCyc_GHT2_295_MONOMER, MetaCyc_GHT2_615_MONOMER, MetaCyc_GHT2_1552_MONOMER, MetaCyc_GHT2_1562_MONOMER, MetaCyc_GHT2_1950_MONOMER, MetaCyc_GHT2_2241_MONOMER, MetaCyc_GHT2_2282_MONOMER, MetaCyc_GHT2_2286_MONOMER, MetaCyc_GHT2_3026_MONOMER, MetaCyc_GHT2_3288_MONOMER, MetaCyc_GHT2_3503_MONOMER, MetaCyc_GHT2_3505_MONOMER, MetaCyc_GHT2_1666_MONOMER, MetaCyc_GHT2_1960_MONOMER, MetaCyc_GHT2_1834_MONOMER

Subsystem: Phenylalanine metabolism